A KEGG organism pathway
Organism: Alkaliphilus metalliredigens (Prokaryotes > Bacteria > Clostridia > Alkaliphilus)
Genes are placed on KEGG's reference pathway by orthology. The organism may not use every step.

Reactions
* Methylphosphonate => alpha-D-Ribose 1-methylphosphonate 5-triphosphate. ATP + Methylphosphonate <=> alpha-D-Ribose 1-methylphosphonate 5-triphosphate + Adenine (R10185, EC 2.7.8.37). Catalysed by alpha-D-ribose 1-methylphosphonate 5-triphosphate synthase subunit PhnL: Amet_1158; alpha-D-ribose 1-methylphosphonate 5-triphosphate synthase subunit PhnI: Amet_1154; alpha-D-ribose 1-methylphosphonate 5-triphosphate synthase subunit PhnH: Amet_1153; alpha-D-ribose 1-methylphosphonate 5-triphosphate synthase subunit PhnG: Amet_1152.
* alpha-D-Ribose 1-methylphosphonate 5-triphosphate => alpha-D-Ribose 1-methylphosphonate 5-phosphate. alpha-D-Ribose 1-methylphosphonate 5-triphosphate + H2O <=> alpha-D-Ribose 1-methylphosphonate 5-phosphate + Diphosphate (R10186, EC 3.6.1.63). Catalysed by alpha-D-ribose 1-methylphosphonate 5-triphosphate diphosphatase: Amet_1157.
* alpha-D-Ribose 1-methylphosphonate 5-phosphate => Methane + alpha-D-Ribose 1,2-cyclic phosphate 5-phosphate. alpha-D-Ribose 1-methylphosphonate 5-phosphate + S-Adenosyl-L-methionine + Reduced acceptor <=> alpha-D-Ribose 1,2-cyclic phosphate 5-phosphate + Methane + L-Methionine + 5'-Deoxyadenosine + Acceptor (R10204, EC 4.7.1.1). Catalysed by alpha-D-ribose 1-methylphosphonate 5-phosphate C-P lyase: Amet_1155.

Name of this pathway: Phosphonate and phosphinate metabolism - Alkaliphilus metalliredigens
KEGG pathway amt00440
Class: Metabolism > Metabolism of other amino acids

Natural products containing carbon-phosphorous bonds, so-called C-P compounds, are derivatives of phosphonate and phosphinate with substitution of alkyl group for hydrogen of phosphorus-hydrogen bonds. C-P compounds have been found in many organisms, but only protists and bacteria, mostly Actinobacteria, have biosynthetic capacity. A common reaction in the biosynthetic pathway is C-P bond forming reaction from phosphoenolpyruvate (PEP) to phosphonopyruvate (PnPy) catalyzed by PEP phosphomutase. 2-Aminoethylphosphonate (AEP) is the most abundant C-P compound in the natural world. AEP derivatives include phosphonoprotein, phosphonoglycan, and phosphonolipid. Other known C-P compounds are bioactive substances used in medicine (antibiotics) and agriculture (herbicide) such as fosfomycin, FR-33289, rhizocticin, and bialaphos.
